# Quorum sensing - Tessaracoccus flavus
KEGG pathway tfl02024
Organism: Tessaracoccus flavus (Prokaryotes > Bacteria > Actinomycetota > Tessaracoccus)
Derived from the reference map by orthology, which does not show that the pathway is active here.
Class: Cellular Processes > Cellular community - prokaryotes

Quorum sensing (QS) is a regulatory system that allows bacteria to share information about cell density and adjust gene expression accordingly. All QS bacteria produce and release chemical signal molecules called autoinducers (AIs) that increase in concentration as a function of cell density. The most commonly studied AIs belong to one of the following three categories: acylated homoserine lactones, also referred to as AI-1, used by Gram-negative bacteria; peptide signals, used by Gram-positive bacteria; and AI-2, used by both Gram-negative and Gram-positive bacteria. QS can be divided into at least 4 steps: production of AIs by the bacterial cell; release of AIs, either actively or passively, into the surrounding environment; recognition of AIs by specific receptors; and leading to changes in gene regulation once they exceed a threshold concentration. The processes controlled by QS include virulence, competence, conjugation, antibiotic production, motility, sporulation, and biofilm formation.

[Genes]
* RPIT_06455: anthranilate synthase component I [K01657; EC 4.1.3.27]
* RPIT_13755: hypothetical protein [K08642; EC 3.4.24.-]
* RPIT_03795: 3-deoxy-7-phosphoheptulonate synthase [K01626; EC 2.5.1.54]
* RPIT_02190: hypothetical protein [K07344]
* RPIT_12815: hypothetical protein [K20276]
* RPIT_10000: hypothetical protein [K20276]
* RPIT_14480: long-chain fatty acid--CoA ligase [K01897; EC 6.2.1.3]
* RPIT_08990: long-chain fatty acid--CoA ligase [K01897; EC 6.2.1.3]
* RPIT_01950: long-chain fatty acid--CoA ligase [K01897; EC 6.2.1.3]
* RPIT_14735: peptide ABC transporter substrate-binding protein [K15580]
* RPIT_14730: ABC transporter permease [K15581]
* RPIT_14725: peptide ABC transporter permease [K15582]
* RPIT_14720: methionine ABC transporter ATP-binding protein [K15583]
* RPIT_14715: peptide ABC transporter ATP-binding protein [K10823]
* RPIT_12420: ABC transporter substrate-binding protein [K02035]
* RPIT_06855: ABC transporter substrate-binding protein [K02035]
* RPIT_12415: ABC transporter permease [K02033]
* RPIT_06850: ABC transporter permease [K02033]
* RPIT_06845: peptide ABC transporter permease [K02034]
* RPIT_12410: ABC transporter [K02031]
* RPIT_06840: ABC transporter ATP-binding protein [K02031]
* RPIT_12405: ABC transporter ATP-binding protein [K02032]
* RPIT_13585: membrane protein insertase YidC [K03217]
* RPIT_04250: preprotein translocase subunit SecG [K03075]
* RPIT_03190: preprotein translocase subunit SecY [K03076]
* RPIT_06315: preprotein translocase subunit YajC [K03210]
* RPIT_05355: preprotein translocase subunit SecA [K03070; EC 7.4.2.8]
* RPIT_08665: signal recognition particle-docking protein FtsY [K03110]
